Organism: Thalassotalea piscium. Proteins placed by automatic annotation (unreviewed entries).

Member: pyruvate, water dikinase (EC 2.7.9.2). Genes: HNQ55_001788 (A0A7X0NGY4)
  pyruvate + ATP + H2O = phosphoenolpyruvate + AMP + phosphate + 2 H(+) [RHEA:11364]
Member: glucose-6-phosphate isomerase (EC 5.3.1.9). Genes: pgi (HNQ55_000305, A0A7X0TS70), pgi (HNQ55_000712, A0A7X0TSK3)
  alpha-D-glucose 6-phosphate = beta-D-fructose 6-phosphate [RHEA:11816]
Member: triose-phosphate isomerase (EC 5.3.1.1). Genes: tpiA (HNQ55_000719, A0A7X0NFB8)
  D-glyceraldehyde 3-phosphate = dihydroxyacetone phosphate [RHEA:18585]
Member: phosphoenolpyruvate carboxykinase (ATP) (EC 4.1.1.49). Genes: pckA (HNQ55_002323, A0A7X0NI96)
  oxaloacetate + ATP = phosphoenolpyruvate + ADP + CO2 [RHEA:18617]

Pathway: gluconeogenesis (carbohydrate biosynthesis) in Thalassotalea piscium.
